MapMan bin: DNA damage response > DNA repair mechanisms > nonhomologous end-joining repair (NHEJ) > Ku70-Ku80 helicase complex
Species: Arabidopsis thaliana
Database: MapMan bin assignment (Mercator4 X4, Ensembl Plants 39)
Identifier: 14.5.5.1
Parent bin: DNA damage response > DNA repair mechanisms > nonhomologous end-joining repair (NHEJ)
Child terms with annotated genes: DNA damage response > DNA repair mechanisms > nonhomologous end-joining repair (NHEJ) > Ku70-Ku80 helicase complex > KU80 component (1)

DNA damage response > DNA repair mechanisms > nonhomologous end-joining repair (NHEJ) > Ku70-Ku80 helicase complex > KU80 component (1):
KU80
